Organism: Kosmotoga arenicorallina S304. Proteins placed by automatic annotation (unreviewed entries).

Sub-pathway: nicotinate D-ribonucleotide from nicotinate
Step 1 of 1: nicotinate phosphoribosyltransferase (EC 6.3.4.21). Genes: AT15_10105 (A0A176K1A1)
  5-phospho-alpha-D-ribose 1-diphosphate + nicotinate + ATP + H2O = nicotinate beta-D-ribonucleotide + ADP + phosphate + diphosphate [RHEA:36163]

Sub-pathway: deamido-NAD(+) from nicotinate D-ribonucleotide
Step 1 of 1: nicotinate-nucleotide adenylyltransferase (EC 2.7.7.18). Genes: nadD (AT15_02580, A0A182C7R2)
  nicotinate beta-D-ribonucleotide + ATP + H(+) = deamido-NAD(+) + diphosphate [RHEA:22860]

Sub-pathway: NAD(+) from deamido-NAD(+) (L-Gln route)
Step 1 of 1: NAD(+) synthase (glutamine-hydrolyzing) (EC 6.3.5.1). Genes: nadE (AT15_07060, A0A182C708)
  deamido-NAD(+) + L-glutamine + ATP + H2O = L-glutamate + AMP + diphosphate + NAD(+) + H(+) [RHEA:24384]

Sub-pathway: NAD(+) from deamido-NAD(+) (ammonia route)
Step 1 of 1: NAD(+) synthase (EC 6.3.1.5). Genes: nadE (AT15_04445, A0A176JXJ7)
  deamido-NAD(+) + NH4(+) + ATP = AMP + diphosphate + NAD(+) + H(+) [RHEA:21188]

Pathway: NAD(+) biosynthesis (cofactor biosynthesis) in Kosmotoga arenicorallina S304.
